293424.21 (emmamglass/bacterialvaginosis_interactions): Reactions with no subsystem
Organism: uncultured Gardnerella sp.
106 reactions and 87 genes.
Gene identifiers with a prefix, such as lfr:LC40_1068, appear to be sequence matches in KEGG and can belong to other species.

1. Fructokinase, EC 2.7.1.1, 2.7.1.4
   ATP + D-Fructose ⇌ D-fructose-6-phosphate + ADP + H+  (cytosol)
   Genes: lfr:LC40_1068

2. CTP:tRNA cytidylyltransferase, EC 2.7.7.72
   CTP + tRNA with a 3' cytidine ⇌ tRNA with a 3' CC + PPi + H+  (cytosol)
   Genes: lrr:N134_04490 or tye:THEYE_A1552

3. ATP:tRNA adenylyltransferase, EC 2.7.7.72
   tRNA with a 3' CC + ATP ⇌ PPi + tRNA with a 3' CCA end + H+  (cytosol)
   Genes: lrr:N134_04490 or tye:THEYE_A1552

4. Glycodeoxycholate amidohydrolase, EC 3.5.1.24
   Glycodeoxycholate + H2O ⇌ Deoxycholate + Glycine  (cytosol)
   Genes: btp:D805_0402 or lsj:LSJ_0788 or cbb:CLD_2374 or cbf:CLI_2250

5. Protein biosynthesis
   0.5 L-Leucine + 0.5 L-Alanine + 0.25 L-Arginine + 0.5 L-Asparagine + 0.5 L-Aspartate + 0.05 L-Cysteine + 0.25 L-Glutamine + 0.5 L-Glutamate + 0.5 Glycine + 0.05 L-Histidine + 0.5 L-Isoleucine + 0.5 L-Lysine + 0.25 L-Methionine + 0.5 L-Phenylalanine + 0.25 L-Proline + 0.5 L-Serine + 0.5 L-Threonine + 0.05 L-Tryptophan + 0.25 L-Tyrosine + 0.5 L-Valine + H2O + 20 ATP → Protein biosynthesis + 20 ADP + 20 Phosphate  (cytosol)

6. Biomass Reaction
   0.4 Protein biosynthesis + 0.15 RNA transcription + 0.05 DNA replication + 0.05 Lipid + 0.2 Cell Wall polymer + 0.2 Cofactor Pool + 20 H2O + 20 ATP → Biomass + 20 ADP + 20 Phosphate  (cytosol)

7. Taurodeoxycholate amidohydrolase, EC 3.5.1.24
   Taurodeoxycholate + H2O ⇌ Taurine + Deoxycholate  (cytosol)
   Genes: btp:D805_0402 or lsj:LSJ_0788 or cbb:CLD_2374 or cbf:CLI_2250

8. dTDPglucose 4-epimerase, EC 5.1.3.2
   dTDPglucose ⇌ dTDP-galactose  (cytosol)
   Genes: lru:HMPREF0538_21547 or pfu:PF0402

9. NADH:(quinone-acceptor) oxidoreductase, EC 1.6.5.2
   Vitamin K + NADH + H+ ⇌ Reduced Vitamin K + NAD  (cytosol)
   Genes: lhr:R0052_06525 or lft:FG051_05930 or hhz:NCTC10839_00486 or lgl:AO203_08005 or lkl:DKL58_02800 or vig:BKP57_15580 or lrr:N134_00945 or pek:FFJ24_024330

10. Udp-Glucose:1,2-Diacyl-3-O-(Alpha-D-Glucopyranosyl)-Sn-Glycerol (1->2) Glucosyltransferase, EC 2.4.1.208
   1,2-Diacyl-3-O-(alpha-D-glucopyranosyl)-sn-glycerol + UDP-glucose ⇌ Glcalpha1->2Glcalpha1->3acyl2Gro + UDP  (cytosol)
   Genes: fma:FMG_0874

11. Cyanoglycoside glucohydrolase, EC 3.2.1.21
   Cyanoglycoside + H2O ⇌ Cyanohydrin + D-Glucose  (cytosol)
   Genes: noa:BKM31_32915

12. B-Galactosidase, EC 3.2.1.108, 3.2.1.23
   Galactose + D-Glucose → LACT + H2O  (cytosol)
   Genes: lrt:LRI_1651 or lru:HMPREF0538_21494

13. ATP:adenylylsulfate 3'-phosphotransferase, EC 2.7.1.25
   Adenylylselenate + ATP ⇌ 3'-Phosphoadenylylselenate + ADP + H+  (cytosol)
   Genes: rpa:RPA0753 or hhl:Halha_2370 or fer:FNB15_04195 or rpc:RPC_4017 or aol:S58_11700 or bcee:V568_102001

14. N-Acetylmuramoyl-Ala amidohydrolase, EC 3.5.1.28
   N-Acetylmuramoyl-Ala + H2O ⇌ N-Acetyl-D-muramoate + L-Alanine  (cytosol)
   Genes: lho:LOOC260_110020 or ssr:SALIVB_1124 or cno:NT01CX_2157 or kzo:NCTC404_02059 or cdj:BFC22_03470 or roc:HF520_02550 or stc:str2006 or cth:Cthe_0605 or sgo:SGO_2013

15. Ornithine Ketoacid Aminotransferase, EC 2.6.1.13
   Pyruvate + Ornithine ⇌ L-Alanine + L-Glutamate5-semialdehyde  (cytosol)

16. aminopeptidase (met-ala)
   L-met-L-ala + H2O ⇌ L-Alanine + L-Methionine  (cytosol)

17. aminopeptidase (ala-leu)
   L-ala-L-leu + H2O ⇌ L-Alanine + L-Leucine  (cytosol)

18. aminopeptidase (ala-his)
   L-ala-L-his + H2O ⇌ L-Alanine + L-Histidine  (cytosol)

19. aminopeptidase (ala-gln)
   L-ala-L-gln + H2O ⇌ L-Alanine + L-Glutamine  (cytosol)

20. precorrin-6Y C5,15-methyltransferase (decarboxylating), EC 2.1.1.132
   Cobalt-precorrin 6B + 2 S-Adenosyl-L-methionine ⇌ Cobalt-precorrin 8 + CO2 + 2 S-Adenosyl-homocysteine + H+  (cytosol)
   Genes: clj:CLJU_c31900 or mjh:JH146_1437 or lcy:LC20004_04140

21. Pled, EC 2.7.7.65
   2 GTP ⇌ cdiGMP + 2 PPi + 2 H+  (cytosol)
   Genes: noh:G5V57_28515 or gee:GM3708_805 or mmh:Mmah_1021 or ptd:PTET_a3062 or msj:MSSAC_2753 or kst:KSMBR1_1896

22. Hydrogen Sulfide Nadp Oxidoreductase
   H2S + 3 H2O + NADP ⇌ Sulfite + NADPH + 5 H+  (cytosol)
   Genes: rpc:RPC_0660 or cug:C1N91_13290

23. O3-Acetyl-L-serine acetate-lyase (adding hydrogen sulfide), EC 2.5.1.47, 2.5.1.49
   H2S2O3 + O-Acetyl-L-serine + trdrd ⇌ Acetate + H+ + Sulfite + L-Cysteine + trdox  (cytosol)
   Genes: lpg:BB562_05050 or pfla:Pflav_073950

24. Amp,Sulfite:Thioredoxin-Disulfide Oxidoreductase(Adenosine-5'-Phosphosulfate-Forming), EC 1.8.4.10
   APS + trdrd ⇌ AMP + H+ + Sulfite + trdox  (cytosol)

25. O-Succinylhomoserine (Thiol)-Lyase, EC 2.5.1.48
   L-Cysteine + O-Succinyl-L-homoserine → Cystathionine + Succinate + H+  (cytosol)
   Genes: lor:AYI71_14770

26. Glucose 6-Phosphate Dehydrogenase (G6P-A), EC 1.1.1.49
   NADP + 6-O-phosphonato-alpha-D-glucopyranose ⇌ NADPH + H+ + 6-phospho-D-glucono-1-5-lactone  (cytosol)
   Genes: lrt:LRI_0284

27. 4-Carboxy-4-hydroxy-2-oxoadipate hydro-lyase, EC 4.2.1.80
   4-Carboxy-4-hydroxy-2-oxoadipate ⇌ 4-Carboxy-2-oxo-3-hexenedioate + H2O  (cytosol)
   Genes: lmu:LBLM1_10140

28. GDP-mannose:D-Glc-beta-(1->4)-Glc-alpha-1-diphospho-ditrans,octacis-undecaprenol 3-alpha-mannosyltransferase, EC 2.4.1.252
   D-Glc-beta-(1->4)-Glc-alpha-1-diphospho-ditrans,octacis-undecaprenol + GDP-mannose ⇌ D-Man-alpha-(1->3)-D-Glc-beta-(1->4)-D-Glc-alpha-1-diphospho-ditrans,octacis-undecaprenol + GDP  (cytosol)
   Genes: prd:F7984_04750

29. Os03g0599800 protein, EC 5.4.99.30
   UDP-L-arabinofuranose ⇌ UDP-L-arabinose  (cytosol)
   Genes: lru:HMPREF0538_20380

30. glutathione-disulfide reductase, EC 1.8.1.7
   NADH + H+ + Oxidized glutathione ⇌ NAD + 2 GSH  (cytosol)
   Genes: lrr:N134_07815

31. tRNA-guanine:queuine tRNA-ribosyltransferase, EC 2.4.2.29
   Base Q + tRNA guanine ⇌ tRNA queuine + Guanine  (cytosol)
   Genes: lru:HMPREF0538_21757

32. 2-dehydro-L-idonate:NADP+ 5-oxidoreductase, EC 1.1.1.274
   2-Dehydro-D-galactonate + NADP ⇌ 2,5-diketo-D-gluconate + NADPH + H+  (cytosol)
   Genes: sro:Sros_7952 or svl:Strvi_6015 or acta:C1701_10155 or oen:DSM07_05685

33. Reduced-Riboflavin:Nad+ Oxidoreductase, EC 1.5.1.30, 1.5.1.41
   NADH + 2 H+ + Riboflavin ⇌ Reduced riboflavin + NAD  (cytosol)
   Genes: ljo:LJ_0549 or lamy:B1745_06620

34. Fadh2:Nad+ Oxidoreductase, EC 1.5.1.37
   NADH + FAD + H+ ⇌ FADH2 + NAD  (cytosol)
   Genes: ljo:LJ_0549 or lamy:B1745_06620

35. Monocarboxylic acid amide amidohydrolase, EC 3.5.1.4
   Monocarboxylic acid amide + H2O ⇌ Carboxylic acid + NH3  (cytosol)
   Genes: lagg:B0E33_10030 or vei:Veis_0353 or lmu:LBLM1_05515

36. rxn03282, EC 1.1.1.1
   5beta-Cholestane-3alpha,7alpha,26-triol + NAD ⇌ 3alpha,7alpha-Dihydroxy-5beta-cholestan-26-al + NADH + H+  (cytosol)
   Genes: lre:Lreu_1589 or bxe:Bxe_B2357

37. Selenocystathionine Lysteine-lyase (deaminating), EC 4.4.1.1
   Selenocystathionine + H2O ⇌ NH3 + 2-Oxobutyrate + Selenocysteine  (cytosol)
   Genes: frc:KX01_525

38. Dihydrolipoamide Dehydrogenase, EC 1.8.1.4
   Dihydrolipoamide + NAD ⇌ NADH + H+ + Lipoamide  (cytosol)
   Genes: lre:Lreu_0634

39. PYRUVATEDECARB-RXN, EC 1.2.4.1
   Lipoamide + Pyruvate + H+ → S-Acetyldihydrolipoamide + CO2  (cytosol)
   Genes: lre:Lreu_0631 or lrr:N134_03475

40. UDP-glucose:ditrans,octacis-undecaprenyl-phosphate glucose phosphotransferase, EC 2.7.8.31
   (2Z,6Z,10Z,14Z,18Z,22Z,26Z,30Z,34E,38E)-3,7,11,15,19,23,27,31,35,39,43-undecamethyltetratetraconta-2,6,10,14,18,22,26,30,34,38,42-undecaen-1-yl phosphate + UDP-glucose ⇌ alpha-D-Glucopyranosyl-diphospho-ditrans,octacis-undecaprenol + UMP  (cytosol)
   Genes: pbor:BSF38_00473

41. Melibiose Galactohydrolase (Glc-A)
   H2O + Melibiose ⇌ Galactose + ALPHA-D-GLUCOSE  (cytosol)
   Genes: lor:AYI71_00880

42. Acylphosphatase, EC 3.6.1.7
   H2O + 1,3-Bisphospho-D-glycerate → Phosphate + H+ + 3-Phosphoglycerate  (cytosol)
   Genes: lko:ABN16_13575

43. Atp:L-Selenomethione S-Adenosyltransferase, EC 2.5.1.6
   H2O + ATP + Selenomethionine ⇌ Se-Adenosylselenomethionine + Phosphate + PPi + H+  (cytosol)
   Genes: lre:Lreu_1296

44. [enzyme]-S-sulfanylcysteine:tRNA-uridine sulfurtransferase(ATP-hydrolysing), EC 2.8.1.4
   tRNA uridine + C15812 + ATP ⇌ tRNA containing s2U + C15811 + PPi + AMP  (cytosol)
   Genes: lru:HMPREF0538_21848

45. ATP:N-acetyl-D-glucosamine 1-phosphotransferase, EC 2.7.1.162
   ATP + N-Acetyl-beta-D-glucosamine ⇌ 2-acetamido-2-deoxy-1-O-phosphonato-alpha-D-glucopyranose + ADP + H+  (cytosol)
   Genes: cgrn:4412665_01849 or mro:MROS_1678

46. R05617_c
   14 Farnesylfarnesylgeraniol + 37 1-4-Dihydroxy-2-naphthoate ⇌ 27 CO2 + 14 PPi + 135 H+ + 47 2dmmq7  (cytosol)
   Genes: lrr:N134_06025

47. Nicotinate Nucleotide Pyrophosphate Phosphoribosyltransferase Carboxylating
   H+ + 5 PRPP + 3 Quinolinate → 13 CO + 6 PPi + 3 Nicotinate ribonucleotide  (cytosol)
   Genes: brq:CIT40_07195

48. 5',5'''-P-1,P-4-tetraphosphate phosphorylase
   ADP + GTP + H+ ⇌ H2O + Phosphate + AppppA  (cytosol)

49. E 4 Hydroxy 3 Methylbut 2 En 1 Yl Diphosphate Oxidized Ferredoxin Oxidoreductase Hydrating
   10 H+ + 5 2-C-methyl-D-erythritol2-4-cyclodiphosphate + 2 Reducedferredoxin ⇌ 5 H2O + 5 1-Hydroxy-2-methyl-2-butenyl 4-diphosphate + 2 Oxidizedferredoxin  (cytosol)

50. CDP-Diacylglycerol pyrophostatase (n-C16:0), EC 3.6.1.26
   CDP-1,2-dihexadecanoylglycerol + H2O ⇌ 1,2-dihexadecanoyl-sn-glycerol 3-phosphate + CMP + H+  (cytosol)

51. Phospholipase A1 (phosphatidate, n-C16:0) (periplasm), EC 3.1.1.32
   H2O + 1,2-dihexadecanoyl-sn-glycerol 3-phosphate ⇌ H+ + Palmitate + 2-hexadecanoyl-sn-glycerol 3-phosphate  (cytosol)

52. Lysophospholipase L2 (2-acylglycerophosphotidate, n-C16:0), EC 3.1.1.5
   2-hexadecanoyl-sn-glycerol 3-phosphate + H2O ⇌ 2 H+ + Glycerol-3-phosphate + Palmitate  (cytosol)

53. myristoyl-glycerol-3-phosphate O-acyltransferase, EC 2.3.1.15
   Myristoyl-CoA + Glycerol-3-phosphate ⇌ 1-tetradecanoyl-sn-glycerol 3-phosphate + CoA  (cytosol)

54. myristoyl-1-acylglycerol-3-phosphate O-acyltransferase, EC 2.3.1.51
   H+ + Myristoyl-CoA + 1-tetradecanoyl-sn-glycerol 3-phosphate ⇌ CoA + 1,2-ditetradecanoyl-sn-glycerol 3-phosphate  (cytosol)

55. CDP-Diacylglycerol pyrophostatase (n-C14:0), EC 3.6.1.26
   CDP-1,2-ditetradecanoylglycerol + H2O ⇌ 1,2-ditetradecanoyl-sn-glycerol 3-phosphate + CMP + H+  (cytosol)

56. diacylglycerol kinase (n-C14:0), EC 2.7.1.107
   1,2-Diacyl-sn-glycerol ditetradecanoyl + ATP ⇌ ADP + 1,2-ditetradecanoyl-sn-glycerol 3-phosphate  (cytosol)

57. Phosphatidylglycerol synthase (n-C14:0), EC 2.7.8.5
   Glycerol-3-phosphate + CDP-1,2-ditetradecanoylglycerol ⇌ CMP + Phosphatidylglycerophosphate ditetradecanoyl  (cytosol)

58. Lipid composition
   0.005 Phosphatidylglycerophosphate ditetradecanoyl + 0.005 Phosphatidylglycerophosphate dihexadecanoyl + 0.005 Phosphatidylglycerol dioctadecanoyl + 0.005 Diglucosyl-1,2 dipalmitoylglycerol + 0.005 Diglucosyl-1,2 dimyristoylglycerol + 0.005 Monoglucosyl-1,2 dimyristoylglycerol + 0.005 Monoglucosyl-1,2 dipalmitoylglycerol → Lipid  (cytosol)

59. Phosphatidylglycerol synthase (n-C16:0), EC 2.7.8.5
   Glycerol-3-phosphate + CDP-1,2-dihexadecanoylglycerol ⇌ CMP + Phosphatidylglycerophosphate dihexadecanoyl  (cytosol)

60. diacylglycerol kinase (n-C16:0), EC 2.7.1.107
   ATP + 1,2-Diacyl-sn-glycerol dihexadecanoyl ⇌ ADP + 1,2-dihexadecanoyl-sn-glycerol 3-phosphate  (cytosol)

61. Hydrogen selenide:NADP+ oxidoreductase, EC 1.8.1.2
   3 H2O + 3 NADPH + Selenide ⇌ 3 NADP + 10 H+ + Selenite  (cytosol)

62. DNA replication
   dATP + 0.5 dCTP + TTP + 0.5 dGTP + 4 ATP + H2O → DNA replication + 4 ADP + 4 Phosphate + PPi  (cytosol)

63. Biotin synthase
   H2O + ATP + 2 NAD + H2S + Dethiobiotin → BIOT + 2 NADH + PPi + AMP + 3 H+  (cytosol)

64. Cofactor Pool
   0.005 BIOT + 0.005 PAN + 0.005 Pyridoxol + 0.005 Folate + 0.005 Nicotinamide + 0.005 ABEE + 0.005 Riboflavin + 0.005 Thiamin + 0.005 Co2+ + 0.005 Mn2+ + 0.005 Mg + 0.005 Na+ + 0.005 Ca2+ + 0.005 Fe2+ + 0.005 K+ + 0.005 Cl- + 0.005 Acetyl-CoA + 0.0005 CoA + 0.0005 FAD + 0.005 NAD + 0.005 NADH + 0.005 NADP + 0.005 NADPH + 0.005 ATP + 0.005 ADP + 0.5 Phosphate + 0.005 PPi + 0.005 GTP + 0.005 GDP → Cofactor Pool  (cytosol)

65. aminopeptidase (pro-gly), EC 3.4.11.2
   L-Prolinylglycine + H2O → Glycine + 2 H+ + L-Proline  (cytosol)

66. palmitoyl-UDP-glucosyltransferase (monoglucosyl)
   1,2-Diacyl-sn-glycerol dihexadecanoyl + UDP-glucose ⇌ Monoglucosyl-1,2 dipalmitoylglycerol + UDP  (cytosol)

67. palmitoyl-UDP-glucosyltransferase (diglucosyl)
   UDP-glucose + Monoglucosyl-1,2 dipalmitoylglycerol ⇌ UDP + Diglucosyl-1,2 dipalmitoylglycerol  (cytosol)

68. Udp-N-Acetylmuramoyl-L-Alanyl-Gamma-D-Glutamyl-L-Lysyl-D-Alanyl-D-Alanine Carboxypeptidase, EC 3.4.17.8
   H2O + UDP-N-acetylmuramoyl-L-alanyl-D-glutamyl-L-lysyl-D-alanyl-D-alanine ⇌ UDP-N-acetylmuramoyl-L-alanyl-D-glutamyl-L-lysyl-D-alanine + D-Alanine  (cytosol)

69. UDP-N-acetylmuramoyl-L-alanyl-gamma-D-glutamyl-L-lysyl-D-alanyl-D-alanine carboxypeptidase
   H2O + UDPMurAc(oyl-L-Ala-D-gamma-Glu-L-Lys-D-Ala-D-Ala) ⇌ D-Alanine + UDP-N-acetylmuramoyl-L-alanyl-D-glutamyl-L-lysyl-D-alanine  (cytosol)

70. UDP-N-acetylmuramoyl-L-alanyl-D-gamma-glutamyl-meso-2,6-diaminopimelate-D-alanine L,D-carboxypeptidase
   UDP-N-acetylmuramoyl-L-alanyl-D-gamma-glutamyl-meso-2,6-diaminopimelate-D-alanine + H2O ⇌ D-Alanine + UDP-N-acetylmuramoyl-L-alanyl-D-gamma-glutamyl-meso-2-6-diaminopimelate  (cytosol)

71. UDP-N-acetylmuramate:L-alanyl-gamma-D-glutamyl-meso-diaminopimelate-D-alanine ligase
   ATP + UDP-MurNAc + L-alanine-D-glutamate-meso-2,6-diaminoheptanedioate-D-alanine ⇌ UDP-N-acetylmuramoyl-L-alanyl-D-gamma-glutamyl-meso-2,6-diaminopimelate-D-alanine + ADP + Phosphate + H+  (cytosol)

72. rxn41598_c, EC 1.18.6.2
   40 H2O + 40 ATP + N2 + 12 Reduced-ferredoxins ⇌ 40 ADP + 40 Phosphate + 2 NH3 + 26 H+ + 3 H2 + 12 Oxidized-ferredoxins  (cytosol)

73. nitrogenase
   32 H2O + 32 ATP + N2 + 8 ferredoxin (reduced) 2[4Fe-4S] ⇌ 32 ADP + 32 Phosphate + 2 NH3 + 22 H+ + H2 + 8 ferredoxin (oxidized) 2[4Fe-4S]  (cytosol)

74. indolepyruvate ferredoxin oxidoreductase (phenylpyvurate)
   2 ferredoxin (oxidized) 2[4Fe-4S] + CoA + Phenylpyruvate ⇌ 2 ferredoxin (reduced) 2[4Fe-4S] + CO2 + H+ + Phenylacetyl-CoA  (cytosol)

75. Teichoic acid biosynthesis
   N-Acetyl-beta-D-mannosaminyl-1,4-N-acetyl-D- glucosaminyldiphosphoundecaprenol + CDPglycerol → CMP + Teichoic acid  (cytosol)

76. Gram positive cell wall biosynthesis
   0.05 Teichoic acid + 1.5 generic peptidoglycan (mass) → Cell Wall polymer  (cytosol)

77. Pyridoxal 5'-Phosphate Synthase (Glutamine Hydrolyzing), EC 4.3.3.6
   NH3 + ribose-5-phosphate + Glyceraldehyde3-phosphate → 4 H2O + Phosphate + Pyridoxal phosphate + H+  (cytosol)

78. Decaprenyl diphosphate synthase
   7 Isopentenyldiphosphate + Farnesyldiphosphate ⇌ (E,E,E,E,E,E,E,Z,Z) Decaprenyl diphosphate + 7 PPi + 7 H+  (cytosol)

79. undecaprenyl-diphosphate synthase
   (E,E,E,E,E,E,E,Z,Z) Decaprenyl diphosphate + Isopentenyldiphosphate ⇌ PPi + H+ + Bactoprenyl diphosphate  (cytosol)

80. fatty-acid--CoA ligase (octadecenoate)
   octadecenoate + ATP + CoA ⇌ PPi + AMP + Octadecenoyl-CoA  (cytosol)

81. stearoyl-CoA desaturase (n-C18:0CoA -> n-C18:1CoA)
   strcoa + NADPH + O2 + 2 H+ ⇌ Octadecenoyl-CoA + 2 H2O + NADP  (cytosol)

82. Fatty acid oxidation (double bond on even num. carbon), peroxisomal
   8 H2O + 8 NAD + NADPH + 8 O2 + 8 CoA + Octadecenoyl-CoA ⇌ 8 NADH + NADP + 9 Acetyl-CoA + 8 H2O2 + 8 H+  (cytosol)

83. acetyl-CoA:phosphinothricin N-acetyltransferase, EC 2.3.1.183
   L-2-Amino-4-(hydroxymethylphosphinyl)butanoate + Acetyl-CoA ⇌ N-Acetylphinothricin + CoA + H+  (cytosol)
   Genes: pmob:HG718_07830 or mmw:Mmwyl1_0488

84. Fatty acid oxidation (octadecenoate)
   8 H2O + ATP + 8 NAD + 9 CoA + 7 FAD + octadecenoate ⇌ 8 NADH + PPi + AMP + 9 Acetyl-CoA + 9 H+ + 7 FADH2  (cytosol)

85. Fatty acid oxidation (double bond on odd num. carbon), peroxisomal
   6 H2O + 6 NAD + 5 O2 + 6 CoA + Tetradecenoyl-CoA ⇌ 6 NADH + 7 Acetyl-CoA + 5 H2O2 + 7 H+  (cytosol)

86. fatty acid oxidation (tetradecansoyl-CoA), peroxisomal
   3 H2O + 3 NAD + 3 O2 + 3 CoA + Lignoceroyl-CoA ⇌ 3 NADH + 3 Acetyl-CoA + 3 H2O2 + 3 H+ + strcoa  (cytosol)

87. stearoyl-1-acylglycerol-3-phosphate O-acyltransferase, EC 2.3.1.51
   H+ + strcoa + 1-octadecanoyl-sn-glycerol 3-phosphate ⇌ 1,2-dioctadecanoyl-sn-glycerol 3-phosphate + CoA  (cytosol)

88. cardiolipin hydrolase (periplasm, n-C18:0)
   cardiolipin tetraoctadecanoyl + H2O ⇌ 1,2-dioctadecanoyl-sn-glycerol 3-phosphate + Phosphatidylglycerol dioctadecanoyl  (cytosol)

89. cardiolipin synthase (periplasmic, n-C18:0)
   2 Phosphatidylglycerol dioctadecanoyl ⇌ Glycerol + cardiolipin tetraoctadecanoyl  (cytosol)

90. Myristicoyl-CoA desaturase (n-C14:0CoA -> n-C14:1CoA)
   NADPH + O2 + 2 H+ + Myristoyl-CoA ⇌ Tetradecenoyl-CoA + 2 H2O + NADP  (cytosol)

91. Peptidoglycan synthesis
   Undecaprenyl-diphospho-N-acetylmuramoyl-(N-acetylglucosamine)-L-alanyl-gamma-D-glutamyl-L-lysyl-D-alanyl-D-alanine + Undecaprenyl-diphospho-N-acetylmuramoyl--N-acetylglucosamine-L-ala-D-glu-meso-2-6-diaminopimeloyl-D-ala-D-ala + 4 ATP + H2O → generic peptidoglycan (mass) + Bactoprenyl diphosphate + 0.5 D-Alanine + 4 ADP + 4 Phosphate  (cytosol)

92. Nitric Oxide,Nad(P)H:Oxygen Oxidoreductase, EC 1.14.12.17
   2 O2 + 2 NO + NADH-P-OR-NOP ⇌ H+ + 2 Nitrate + NAD(P)+  (cytosol)

93. Aldehyde Dehydrogenase [Nad(P)+], EC 1.2.1.3, 1.2.1.5
   NADH + octanoate → alpha-Tolualdehyde + H2O + NAD + 6 H+  (cytosol)

94. Protoporphyrinogen oxidase, EC 1.3.3.4
   ProtoporphyrinogenIX + 3 O2 + 6 H+ ⇌ 6 H2O + Protoporphyrin  (cytosol)

95. protoporphyrinogen oxidase anaerobic
   ProtoporphyrinogenIX ⇌ 6 H+ + Protoporphyrin  (cytosol)

96. myristoyl-UDP-glucosyltransferase (monoglucosyl)
   UDP-glucose + 1,2-Diacyl-sn-glycerol ditetradecanoyl ⇌ UDP + Monoglucosyl-1,2 dimyristoylglycerol  (cytosol)

97. myristoyl-UDP-glucosyltransferase (diglucosyl)
   UDP-glucose + Monoglucosyl-1,2 dimyristoylglycerol ⇌ UDP + Diglucosyl-1,2 dimyristoylglycerol  (cytosol)

98. RXN-12641, EC 1.1.1.-
   NAD + DIHYDRO-SPHINGOSINE ⇌ NADH + H+ + 3-Dehydrosphinganine  (cytosol)

99. Sodium Pump, EC 3.6.3.9, 7.2.2.l
   H2O [extracellular] + ATP [cytosol] + 2 K+ [extracellular] + 3 Na+ [extracellular] ⇌ 2 K+ [cytosol] + ADP [cytosol] + Phosphate [cytosol] + H+ [cytosol] + 3 Na+ [cytosol]

100. (E)-Octaprenyl-Diphosphate:Isopentenyl-Diphosphate Octaprenyltranstransferase, EC 2.5.1.-, 2.5.1.84, 2.5.1.85
   Isopentenyldiphosphate + Farnesylfarnesylgeraniol → Solanesyl diphosphate + PPi + H+  (cytosol)

101. OPPSYN-RXN, EC 2.5.1.-
   Isopentenyldiphosphate + Solanesyl diphosphate → PPi + H+ + (2E,6E,10E,14E,18E,22E,26E,30E,34E)-3,7,11,15,19,23,27,31,35,39-decamethyltetraconta-2,6,10,14,18,22,26,30,34,38-decaen-1-yl diphosphate  (cytosol)

102. undecaprenyl-diphosphate synthase
   (2E,6E,10E,14E,18E,22E,26E,30E,34E)-3,7,11,15,19,23,27,31,35,39-decamethyltetraconta-2,6,10,14,18,22,26,30,34,38-decaen-1-yl diphosphate + Isopentenyldiphosphate → PPi + H+ + Bactoprenyl diphosphate  (cytosol)

103. AcylCarrierProteinSynthase
   H2O + CoA → Adenosine 3-5-bisphosphate + 2 H+ + Phosphopantetheine  (cytosol)

104. 3'(2'),5'-BISPHOSPHATE-NUCLEOTIDASE-RXN, EC 3.1.3.7
   Adenosine 3-5-bisphosphate + H2O → Phosphate + AMP  (cytosol)
   Genes: coc:Coch_1856 or lrt:LRI_1385 or kst:KSMBR1_2007 or dal:Dalk_2742 or cspu:CGC55_00370

105. fatty-acid--CoA ligase (n-C24:0), peroxisomal
   ATP + CoA + tetracosanoate → Lignoceroyl-CoA + PPi + AMP + H+  (cytosol)

106. RNA transcription
   0.5 CTP + 0.5 UTP + 2 ATP + 0.5 GTP + H2O → RNA transcription + 2 ADP + 2 Phosphate + PPi  (cytosol)